Organism: Microbacterium halimionae. Proteins placed by automatic annotation (unreviewed entries).

Sub-pathway: formate from pyruvate
Step 1 of 1: formate C-acetyltransferase (EC 2.3.1.54). Genes: FHX48_000099 (A0A7W3JLH3)
  formate + acetyl-CoA = pyruvate + CoA [RHEA:11844]

Pathway: pyruvate fermentation (fermentation) in Microbacterium halimionae.
